EMBL GEMs Dechloromonas denitrificans ATCC BAA 841: Carbohydrates and related molecules
Organism: Dechloromonas denitrificans ATCC BAA 841
5 reactions and 1 gene.
The model file names no subsystems; reactions are grouped by the subsystem or pathway that their identifiers have in BiGG, VMH, KEGG or MetaCyc, so a group may be only a fragment of its pathway.

- H2O + NAD+ + Propanal → 2 H+ + NADH + Propionate (n-C3:0) in the cytosol. Aldehyde dehydrogenase  propanal  NAD, encoded by WP_066886288.1.
- H2O + NAD+ + Aminoacetaldehyde → Glycine + H+ + NADH in the cytosol. Aldehyde dehydrogenase  aminoacetaldehyde  NAD, encoded by WP_066886288.1.
- H2O + NAD+ + Hexanal → 2 H+ + Hexanoate (n-C6:0) + NADH in the cytosol. Aldehyde dehydrogenase  hexanal  NAD (EC 1.2.1.3, 1.2.1.36, 1.2.1.48), encoded by WP_066886288.1.
- H2O + Formamide → Formate + Ammonium in the cytosol. FORAMD (EC 3.5.1.49), no gene assigned.
- 2-Methylcitrate ⇌ Methylisocitrate in the cytosol. Methyl cis aconitase, no gene assigned.